Pantothenate and CoA biosynthesis in Muribaculaceae bacterium sp3 (metagenomic species pangenome msp_1242)
Subsystem of Gut microbiome atlas model msp_1242, a genome-scale metabolic model of Muribaculaceae bacterium sp3 (metagenomic species pangenome msp_1242). It holds 9 reactions.
The model file names no subsystems; reactions are grouped by the subsystem or pathway that their identifiers have in BiGG, VMH, KEGG or MetaCyc, so a group may be only a fragment of its pathway.

1. 5,10-Methylenetetrahydrofolate:3-methyl-2-oxobutanoate, EC 2.1.2.11
   H2O + 3-Methyl-2-oxobutanoate + 5-10-Methylenetetrahydrofolate <=> Tetrahydrofolate + 2-Dehydropantoate  (cytosol)

2. ATP:pantothenate 4'-phosphotransferase, EC 2.7.1.33, 2.7.1.34
   ATP + Pantetheine => ADP + Phosphopantetheine  (cytosol)

3. ATP:pantetheine-4'-phosphate adenylyltransferase, EC 2.7.7.3
   ATP + Phosphopantetheine <=> PPi + Dephospho-CoA  (cytosol)

4. ATP:dephospho-CoA 3'-phosphotransferase, EC 2.7.1.24
   ATP + Dephospho-CoA => ADP + CoA  (cytosol)

5. Dephospho-CoA nucleotidohydrolase, EC 3.6.1.9
   H2O + Dephospho-CoA => AMP + Phosphopantetheine  (cytosol)

6. ATP:pantothenate 4'-phosphotransferase, EC 2.7.1.33
   ATP + N-Pantothenoylcysteine <=> ADP + (R)-4'-Phosphopantothenoyl-L-cysteine  (cytosol)

7. N-[(R)-4'-Phosphopantothenoyl]-L-cysteine carboxy-lyase, EC 4.1.1.36
   H+ + (R)-4'-Phosphopantothenoyl-L-cysteine => CO2 + Phosphopantetheine  (cytosol)

8. ATP:pantothenate 4'-phosphotransferase, EC 2.7.1.33
   ATP + PAN => ADP + 4-phosphopantothenate  (cytosol)

9. phosphopantothenate-cysteine ligase, EC 6.3.2.5
   CTP + L-Cysteine + 4-phosphopantothenate => PPi + CMP + (R)-4'-Phosphopantothenoyl-L-cysteine  (cytosol)